Organism: Rattus norvegicus (translated from human by orthology)
Evidence: text mining, prediction, high-throughput screens or automatic expansion of pathway diagrams; not curated as such by hand

Text-mined or predicted regulation:
1. Transcription factors without a cited paper, each regulates transcription of [this gene product]: A0A8I5ZMQ8, E2f4, Egr1, Ets1, Fos, Foxa1, Hnf4a [PAZAR, DoRothEA confidence D]; A6JIQ4 [ENCODE-proximal]; Gata2 [JASPAR, PAZAR, DoRothEA confidence C]; Gata3 [HOCOMOCO, PAZAR, DoRothEA confidence C]

Target: Vamp4
Identifier: A0A096MJ99